A KEGG organism pathway
Organism: Paramisgurnus dabryanus (large-scale loach) (Eukaryotes > Animals > Fishes > Cypriniformes)
The steps and any description are KEGG's general ones. This genome's genes are matched to them by orthology.

[Reaction sequence 1]
1) Uracil <=> 5,6-Dihydrouracil. 5,6-Dihydrouracil + NADP+ <=> Uracil + NADPH + H+ (R00978, EC 1.3.1.2). Catalysed by dihydropyrimidine dehydrogenase (NADP+): dpydb (135766708).
2) 5,6-Dihydrouracil <=> 3-Ureidopropionate. 5,6-Dihydrouracil + H2O <=> 3-Ureidopropionate (R02269, EC 3.5.2.2). Catalysed by dihydropyrimidinase: dpys (135789106).
3) 3-Ureidopropionate <=> beta-Alanine. 3-Ureidopropionate + H2O <=> beta-Alanine + CO2 + Ammonia (R00905, EC 3.5.1.6). Catalysed by beta-ureidopropionase: upb1 (135729515).
4) New starting compound: Thymine => (R)-5,6-Dihydrothymine. (R)-5,6-Dihydrothymine + NADP+ <=> Thymine + NADPH + H+ (R01415, EC 1.3.1.2). Catalysed by dihydropyrimidine dehydrogenase (NADP+): dpydb.
5) (R)-5,6-Dihydrothymine => (R)-3-Ureidoisobutyrate. (R)-5,6-Dihydrothymine + H2O <=> (R)-3-Ureidoisobutyrate (R03055, EC 3.5.2.2). Catalysed by dihydropyrimidinase: dpys.
6) (R)-3-Ureidoisobutyrate => (R)-3-Amino-2-methylpropanoate. (R)-3-Ureidoisobutyrate + H2O <=> (R)-3-Amino-2-methylpropanoate + CO2 + Ammonia (R04666, EC 3.5.1.6). Catalysed by beta-ureidopropionase: upb1.

[Reaction sequence 2 (genes listed for only part of it)]
1) Propanoyl-CoA <=> Propenoyl-CoA. Electron-transferring flavoprotein + Propanoyl-CoA <=> Reduced electron-transferring flavoprotein + Propenoyl-CoA (R04432, EC 1.3.8.1). Catalysed by butyryl-CoA dehydrogenase: acads (135744372). Alternatively: Propanoyl-CoA + Oxygen <=> Propenoyl-CoA + Hydrogen peroxide (R12356, EC 1.3.3.6). Catalysed by acyl-CoA oxidase: acox3 (135778616).
2) Propenoyl-CoA <=> 3-Hydroxypropionyl-CoA. 3-Hydroxypropionyl-CoA <=> Propenoyl-CoA + H2O (R03045, EC 4.2.1.17). Catalysed by enoyl-CoA hydratase: echs1 (135787062); enoyl-CoA hydratase / 3-hydroxyacyl-CoA dehydrogenase / 3,2-trans-enoyl-CoA isomerase: ehhadh (135731097); enoyl-CoA hydratase / long-chain 3-hydroxyacyl-CoA dehydrogenase: hadhaa (135738388), hadhab (135778094).
3) 3-Hydroxypropionyl-CoA <=> 3-Hydroxypropanoate. 3-Hydroxypropanoate + CoA <=> 3-Hydroxypropionyl-CoA + H2O (R03158, EC 3.1.2.4). Catalysed by 3-hydroxyisobutyryl-CoA hydrolase: hibch (135733473).
4) 3-Hydroxypropanoate <=> 3-Oxopropanoate. Reaction R01608. No gene is listed for this step.
5) 3-Oxopropanoate => Acetyl-CoA. 3-Oxopropanoate + CoA + NAD+ <=> Acetyl-CoA + CO2 + NADH + H+ (R00705, EC 1.2.1.18, 1.2.1.27). Catalysed by malonate-semialdehyde dehydrogenase (acetylating) / methylmalonate-semialdehyde dehydrogenase: aldh6a1 (135778168). Alternatively: 3-Oxopropanoate + CoA + NADP+ <=> Acetyl-CoA + CO2 + NADPH + H+ (R00706, EC 1.2.1.18). Catalysed by malonate-semialdehyde dehydrogenase (acetylating) / methylmalonate-semialdehyde dehydrogenase: aldh6a1.

[Further reactions]
* beta-Alanine <=> 3-Oxopropanoate. beta-Alanine + 2-Oxoglutarate <=> 3-Oxopropanoate + L-Glutamate (R00908, EC 2.6.1.19). Catalysed by 4-aminobutyrate aminotransferase / (S)-3-amino-2-methylpropionate transaminase: abat (135769566).
* Carnosine => beta-Alanine + L-Histidine. Carnosine + H2O <=> beta-Alanine + L-Histidine (R01166, EC 3.4.13.18). Catalysed by cytosolic nonspecific dipeptidase: cndp2 (135778537).
* L-Aspartate => beta-Alanine. L-Aspartate <=> beta-Alanine + CO2 (R00489, EC 4.1.1.15). Catalysed by glutamate decarboxylase: gad3 (135766901), gad1a (135782755), gad1b (135783189), gad2 (135785293).
* Malonyl-CoA => Acetyl-CoA. Malonyl-CoA <=> Acetyl-CoA + CO2 (R00233, EC 4.1.1.9). Catalysed by malonyl-CoA decarboxylase: mlycd (135769469).
* 3-Aminopropanal => beta-Alanine. 3-Aminopropanal + NAD+ + H2O <=> beta-Alanine + NADH + H+ (R00904, EC 1.2.1.3, 1.2.1.5). Catalysed by aldehyde dehydrogenase (NAD+): aldh16a1 (135760177), aldh3a2a (135771171), aldh3a1 (135771173), 135774163, aldh3a2b (135776601); aldehyde dehydrogenase (NAD(P)+): aldh3b1 (135766806); aldehyde dehydrogenase family 9 member A1: aldh9a1a.1 (135729279), 135729294, aldh9a1b (135750121); aldehyde dehydrogenase family 7 member A1: aldh7a1 (135718113).
* 4-Aminobutyraldehyde => 4-Aminobutanoate. 4-Aminobutyraldehyde + NAD+ + H2O <=> 4-Aminobutanoate + NADH + H+ (R02549, EC 1.2.1.3). Catalysed by aldehyde dehydrogenase (NAD+): aldh16a1, aldh3a2a, aldh3a1, 135774163, aldh3a2b; aldehyde dehydrogenase family 9 member A1: aldh9a1a.1, 135729294, aldh9a1b; aldehyde dehydrogenase family 7 member A1: aldh7a1.
* 1,3-Diaminopropane => 3-Aminopropanal. 1,3-Diaminopropane + Oxygen + H2O <=> 3-Aminopropanal + Ammonia + Hydrogen peroxide (R03139, EC 1.4.3.21). Catalysed by primary-amine oxidase: aoc2 (135767450).

Name of this pathway: beta-Alanine metabolism - Paramisgurnus dabryanus (large-scale loach)
KEGG pathway pdab00410
Class: Metabolism > Metabolism of other amino acids

[Modules complete in this genome]
* Pyrimidine degradation, uracil => beta-alanine, thymine => 3-aminoisobutanoate (M00046)
